Organism: Drosophila melanogaster

Inferred computationally, by protein orthology, from the curated human pathway; names of forms and residue numbers follow that pathway's proteins.

Steps:

Step 1. N6AMT1:TRMT112 transfers CH3 group from AdoMet to ETF1 dimer
2 SAM + ETF1 dimer:eRF3:GTP => Me-Q185-ETF1 dimer:eRF3:GTP + 2 SAH
Takes place in: cytosol
Catalysed by: N6AMT1:TRMT112, protein-glutamine N-methyltransferase activity
Where:
  SAM = S-adenosyl-L-methionine zwitterion
  ETF1 dimer:eRF3:GTP = complex of ETF1 dimer, eRF3:GTP
  ETF1 dimer = complex of 2 eRF1
  eRF3:GTP = complex of GTP, eRF3
  Me-Q185-ETF1 dimer:eRF3:GTP = complex of eRF3:GTP, Me-Q185-ETF1 dimer
  Me-Q185-ETF1 dimer = complex of 2 Me-Q185-ETF1 (eRF1)
  Me-Q185-ETF1 (eRF1): with N5-methyl-L-glutamine at 185
  SAH = S-adenosyl-L-homocysteine zwitterion
  N6AMT1:TRMT112 = complex of Trmt112, HemK2
PMID: 18539146

Participating genes (4): HemK2, Trmt112, eRF1, eRF3

Name of the pathway: Eukaryotic Translation Termination
Reactome R-DME-72764; GO: translational termination (GO:0006415)

Parent pathway: Translation

PMID: 15314182, 2684966